# Coagulation factor XIII A chain (F13a1, UniProt O08619)

Organism: Rattus norvegicus
Cofactors: Calcium
EC: 2.3.2.13

## Function
Factor XIII is activated by thrombin and calcium ion to a transglutaminase that catalyzes the formation of gamma-glutamyl-epsilon-lysine cross-links between fibrin chains, thus stabilizing the fibrin clot. Also cross-link alpha-2-plasmin inhibitor, or fibronectin, to the alpha chains of fibrin.